AMP biosynthesis via de novo pathway in Maritalea myrionectae

Class: Purine metabolism. Proteins placed by automatic annotation (unreviewed entries).

Sub-pathway: AMP from IMP
Step 1 of 2: adenylosuccinate synthase (EC 6.3.4.4). Genes: purA (MXMO3_00843, A0A2R4MBS0)
  IMP + L-aspartate + GTP = N(6)-(1,2-dicarboxyethyl)-AMP + GDP + phosphate + 2 H(+) [RHEA:15753]
Step 2 of 2: adenylosuccinate lyase (EC 4.3.2.2). Genes: MXMO3_01607 (A0A2R4MDM0)
  N(6)-(1,2-dicarboxyethyl)-AMP = fumarate + AMP [RHEA:16853]
  (2S)-2-[5-amino-1-(5-phospho-beta-D-ribosyl)imidazole-4-carboxamido]succinate = 5-amino-1-(5-phospho-beta-D-ribosyl)imidazole-4-carboxamide + fumarate [RHEA:23920]
